Organism: Pan paniscus
Source: Rat Genome Database Pathway Ontology annotations
Evidence codes: ISO sequence orthology

Genes annotated directly: ISO from SMPDB (4):
TH, DDC, DBH, PNMT

Pathway: aromatic L-amino acid decarboxylase deficiency pathway
An autosomal recessive condition resulting from alterations in neurotransmitter metabolism and due to defects in the AADC gene.
Identifier: PW:0002324
Synonyms: aromatic amino acid decarboxylase deficiency pathway
Parent terms: is a inborn error of amino acid metabolism pathway
